Pyridoxal 5'-phosphate salvage in Oceanisphaera avium

Class: Cofactor metabolism. Proteins placed by automatic annotation (unreviewed entries).

Sub-pathway: pyridoxal 5'-phosphate from pyridoxine 5'-phosphate
Step 1 of 1: pyridoxal 5'-phosphate synthase (EC 1.4.3.5). Genes: pdxH (CBP12_00305, A0A1Y0D1G4)
  pyridoxine 5'-phosphate + O2 = pyridoxal 5'-phosphate + H2O2 [RHEA:15149]
  pyridoxamine 5'-phosphate + O2 + H2O = pyridoxal 5'-phosphate + H2O2 + NH4(+) [RHEA:15817]
